Trehalose biosynthesis in Nocardioides guangzhouensis

Class: Glycan biosynthesis. Proteins placed by automatic annotation (unreviewed entries).

Member: trehalose-phosphatase (EC 3.1.3.12). Genes: otsB (EKO23_18780, A0A4Q4Z8I6)
  alpha,alpha-trehalose 6-phosphate + H2O = alpha,alpha-trehalose + phosphate [RHEA:23420]
Other members. Genes: treZ (EKO23_01645, A0A4Q4ZKN9)
